One subsystem of 319707.12 (emmamglass/ProbioticsAndWomensHealth), a genome-scale metabolic model of Mycolicibacterium aubagnense: 13 reactions and 17 genes.
The model file names no subsystems; reactions are grouped by the subsystem or pathway that their identifiers have in BiGG, VMH, KEGG or MetaCyc, so a group may be only a fragment of its pathway.
Identifiers like rha:RHA1_ro06665 are KEGG genes, often of other species, which seem to stand in for this genome's matching genes.

1. Aminodeoxychorismate Synthase, EC 2.6.1.85
   L-Glutamine + Chorismate <-> L-Glutamate + ADC  (cytosol)
   Genes: rha:RHA1_ro06665 or mmc:Mmcs_4272 or mgo:AFA91_07025

2. 7,8-dihydrofolate synthetase, EC 6.3.2.12, 6.3.2.17
   ATP + L-Glutamate + Dihydropteroate -> ADP + Phosphate + H+ + Dihydrofolate  (cytosol)
   Genes: mvq:MYVA_3780

3. Aminodeoxychorismate Lyase, EC 4.1.3.38
   ADC -> Pyruvate + ABEE + H+  (cytosol)
   Genes: msa:Mycsm_05623

4. (2-amino-4-hydroxy-7,8-dihydropteridin-6-yl)methyl-diphosphate:4-aminobenzoate 2-amino-4-hydroxydihydropteridine-6-methenyltransferase, EC 2.5.1.15
   2-Amino-4-hydroxy-6-hydroxymethyl-7-8-dihydropteridinediphosphate + ABEE -> Dihydropteroate + PPi  (cytosol)
   Genes: myn:MyAD_20415 or mphl:MPHLCCUG_00440

5. 2-Amino-4-hydroxy-6-hydroxymethyl-7,8-dihydropteridine:4-, EC 2.5.1.15
   6-hydroxymethyl dihydropterin + ABEE <-> H2O + Dihydropteroate  (cytosol)
   Genes: myn:MyAD_20415 or mphl:MPHLCCUG_00440

6. Molybdenum Cofactor Biosynthesis Protein 1, EC 4.1.99.18
   H2O + GTP -> 8-amino-2,12,12-trihydroxy-4,4a,5a,6,9,10,11,11a,12,12a-decahydro-[1,3,2]dioxaphosphinino[4',5':5,6]pyrano[3,2-g]pteridine 2-oxide + PPi + H+  (cytosol)
   Genes: ppsy:AOC04_03180 or ccx:COCOR_03703 or mgi:Mflv_1705 or mtuh:I917_06110

7. Gtp 8,9-Hydrolase, EC 3.5.4.16
   H2O + GTP -> Formamidopyrimidine nucleoside triphosphate + H+  (cytosol)
   Genes: mrh:MycrhN_2193 or fnf:BSQ88_09570

8. Formamidopyrimidine Nucleoside Triphosphate Amidohydrolase, EC 3.5.4.16
   H2O + Formamidopyrimidine nucleoside triphosphate <-> 2,5-Diaminopyrimidine nucleoside triphosphate + Formate + H+  (cytosol)
   Genes: mrh:MycrhN_2193 or fnf:BSQ88_09570

9. 2,5-Diaminopyrimidine Nucleoside Triphosphate Mutase, EC 3.5.4.16
   2,5-Diaminopyrimidine nucleoside triphosphate <-> 2,5-Diamino-6-(5'-triphosphoryl-3',4'-trihydroxy-2'-oxopentyl)- amino-4-oxopyrimidine  (cytosol)
   Genes: mrh:MycrhN_2193 or fnf:BSQ88_09570

10. 2-Amino-4-Hydroxy-6-(Erythro-1,2,3-Trihydroxypropyl) Dihydropteridine Triphosphate Hydrolase, EC 3.5.4.16
   2,5-Diamino-6-(5'-triphosphoryl-3',4'-trihydroxy-2'-oxopentyl)- amino-4-oxopyrimidine -> H2O + 7,8-Dihydroneopterin 3'-triphosphate  (cytosol)
   Genes: mrh:MycrhN_2193 or fnf:BSQ88_09570

11. 2-Amino-4-Hydroxy-6-(Erythro-1,2,3-Trihydroxypropyl) Dihydropteridine Triphosphate Phosphohydrolase (Alkaline Optimum), EC 3.1.3.1
   7,8-Dihydroneopterin 3'-triphosphate + 3 H2O -> Dihydroneopterin + 3 Phosphate + 2 H+  (cytosol)
   Genes: bac:BamMC406_4384 or llm:llmg_1854

12. Dihydroneopterin Aldolase, EC 4.1.2.25
   Dihydroneopterin <-> Glycolaldehyde + 6-hydroxymethyl dihydropterin  (cytosol)
   Genes: mauu:NCTC10437_05126

13. 2-amino-4-hydroxy-6-hydroxymethyldihydropteridine diphosphokinase, EC 2.7.6.3
   ATP + 6-hydroxymethyl dihydropterin <-> AMP + 2 H+ + 2-Amino-4-hydroxy-6-hydroxymethyl-7-8-dihydropteridinediphosphate  (cytosol)
   Genes: msa:Mycsm_05921

Subsystem: Folate biosynthesis